GMP biosynthesis in Aspergillus welwitschiae

Class: Purine metabolism. Proteins placed by automatic annotation (unreviewed entries).

Sub-pathway: GMP from XMP (L-Gln route)
Step 1 of 1: GMP synthase (glutamine-hydrolyzing) (EC 6.3.5.2). Genes: BDQ94DRAFT_149425 (A0A3F3PUQ5)
  XMP + L-glutamine + ATP + H2O = GMP + L-glutamate + AMP + diphosphate + 2 H(+) [RHEA:11680]
